Organism: Glycine max
Source: MapMan bin assignment (MapMan store resource 533)

Unwinding factor (10):
- LOC100777628 (eukaryotic initiation factor 4A-10)
- LOC100817948 (eukaryotic initiation factor 4A-10)
- LOC112999960 (eukaryotic initiation factor 4A-15)
- LOC100786735 (eukaryotic initiation factor 4A-15-like)
- LOC100806638 (eukaryotic initiation factor 4A-11)
- LOC100809395 (eukaryotic initiation factor 4A-10)
- LOC100788218 (eukaryotic initiation factor 4A-15)
- LOC100809918 (eukaryotic initiation factor 4A-10)
- LOC110991261 (DEXDc domain-containing protein)
- LOC100790090 (eukaryotic initiation factor 4A-2)

Unwinding factor (4):
- LOC100803366 (eukaryotic translation initiation factor 4B2)
- LOC100784238 (eukaryotic translation initiation factor 4B2)
- LOC100820014 (eukaryotic translation initiation factor 4B3)
- LOC100798129 (eukaryotic translation initiation factor 4B3)

EIF4F unwinding complex (6):
LOC100790680, LOC100796636, LOC100819084, LOC100793288, LOC100499636, LOC100798562

EIF-iso4F unwinding complex (6):
- LOC100789296 (eukaryotic translation initiation factor)
- LOC100781275 (eukaryotic translation initiation factor)
- LOC100800438 (eukaryotic translation initiation factor)
- LOC100499799 (eukaryotic translation initiation factor)
- LOC100816500 (eukaryotic translation initiation factor)
- LOC100781892 (eukaryotic translation initiation factor 4E)

Poly-A-tail binding factor (13):
LOC100798998 LOC100798828 LOC100784442 LOC100783163 LOC100804671 LOC100778879 LOC100807057 LOC100813735 LOC100811385 LOC100779547 LOC100799386 LOC100808877 LOC100780329

RNA-cap-binding factor (2):
LOC100499744, LOC100817453

MapMan bin: Protein biosynthesis > translation initiation > mRNA loading
Identifier: 17.3.2
Parent bin: Protein biosynthesis > translation initiation
Child terms with annotated genes: Protein biosynthesis > translation initiation > mRNA loading > mRNA unwinding factor (eIF4A) (10); Protein biosynthesis > translation initiation > mRNA loading > mRNA unwinding factor (eIF4B) (4); Protein biosynthesis > translation initiation > mRNA loading > eIF4F mRNA unwinding complex (6); Protein biosynthesis > translation initiation > mRNA loading > eIF-iso4F unwinding complex (6); Protein biosynthesis > translation initiation > mRNA loading > mRNA poly-A-tail binding factor (PABP) (13); Protein biosynthesis > translation initiation > mRNA loading > RNA-cap-binding factor (4EHP) (2)
